Pyridoxal 5'-phosphate salvage in Neisseria wadsworthii 9715

Class: Cofactor metabolism. Proteins placed by automatic annotation (unreviewed entries).

Sub-pathway: pyridoxal 5'-phosphate from pyridoxine 5'-phosphate
Step 1 of 1: pyridoxal 5'-phosphate synthase (EC 1.4.3.5). Genes: pdxH (HMPREF9370_1542, G4CR32)
  pyridoxine 5'-phosphate + O2 = pyridoxal 5'-phosphate + H2O2 [RHEA:15149]
  pyridoxamine 5'-phosphate + O2 + H2O = pyridoxal 5'-phosphate + H2O2 + NH4(+) [RHEA:15817]
